Pathway: Pinene, camphor and geraniol degradation - Candidatus Kaistella beijingensis
KEGG pathway kbe00907
Organism: Candidatus Kaistella beijingensis (Prokaryotes > Bacteria > Bacteroidota > Kaistella)
Derived from the reference map by orthology, which does not show that the pathway is active here.
Class: Metabolism > Metabolism of terpenoids and polyketides

[Reactions]
  3-Hydroxy-3-(4-methylpent-3-en-1-yl)glutaryl-CoA => 7-Methyl-3-oxo-6-octenoyl-CoA. 3-Hydroxy-3-(4-methylpent-3-en-1-yl)glutaryl-CoA <=> 7-Methyl-3-oxo-6-octenoyl-CoA + Acetate (R08090, EC 4.1.3.4). Catalysed by hydroxymethylglutaryl-CoA lyase: J4771_08275.
  7-Methyl-3-oxo-6-octenoyl-CoA => 5-Methylhex-4-enoyl-CoA. 7-Methyl-3-oxo-6-octenoyl-CoA + CoA <=> 5-Methylhex-4-enoyl-CoA + Acetyl-CoA (R08091, EC 2.3.1.16). Catalysed by acetyl-CoA acyltransferase: J4771_02820.
  5-Methyl-3-oxo-4-hexenoyl-CoA => 3-Methylcrotonyl-CoA. 5-Methyl-3-oxo-4-hexenoyl-CoA + CoA <=> 3-Methylcrotonyl-CoA + Acetyl-CoA (R08095, EC 2.3.1.16). Catalysed by acetyl-CoA acyltransferase: J4771_02820.

[Other genes on the map]
  J4771_01310: 3-hydroxyacyl-CoA dehydrogenase [K00074; EC 1.1.1.157]
